Organism: Paenibacillus oryzisoli. Proteins placed by automatic annotation (unreviewed entries).

Sub-pathway: 7,8-dihydroneopterin triphosphate from GTP
Step 1 of 1: GTP cyclohydrolase I (EC 3.5.4.16). Genes: folE (A8708_22065, A0A198A8Q9)
  GTP + H2O = 7,8-dihydroneopterin 3'-triphosphate + formate + H(+) [RHEA:17473]

Pathway: 7,8-dihydroneopterin triphosphate biosynthesis (cofactor biosynthesis) in Paenibacillus oryzisoli.
